# Protein homeostasis > ubiquitin-proteasome system > membrane-associated protein degradation > inner nuclear membrane-associated protein degradation (INMAD) > substrate-to-CDC48 bridging factor (PUX3/4/5)

Organism: Marchantia polymorpha
Source: MapMan bin assignment (PLAZA 5.0)

Genes assigned to this bin (1):
- Mapoly0101s0027

Identifier: 19.2.4.5.1
Parent bin: Protein homeostasis > ubiquitin-proteasome system > membrane-associated protein degradation > inner nuclear membrane-associated protein degradation (INMAD)
